Lipopolysaccharide biosynthesis in Haloterrigena turkmenica DSM 5511
Subsystem of KBase model GCF_000025325.1, a genome-scale metabolic model of Haloterrigena turkmenica DSM 5511. It holds 18 reactions.
The model file names no subsystems; reactions are grouped by the subsystem or pathway that their identifiers have in BiGG, VMH, KEGG or MetaCyc, so a group may be only a fragment of its pathway.

1. (R)-3-Hydroxytetradecanoly-[acyl-carrier-protein]:UDP-N-acetyl-glucosamine 3-O-(3-hydroxytetradecanoyl)transferase, EC 2.3.1.129
   UDP-N-acetylglucosamine + H+ + HMA → UDP-3-O-(beta-hydroxymyristoyl)-N-acetylglucosamine + ACP  (cytosol)

2. UDP-3-O-[(3R)-3-hydroxymyristoyl]-N-acetylglucosamine amidohydrolase, EC 3.5.1.108
   H2O + UDP-3-O-(beta-hydroxymyristoyl)-N-acetylglucosamine → Acetate + UDP-3-O-(beta-hydroxymyristoyl)-D-glucosamine  (cytosol)

3. (3R)-3-hydroxymyristoyl-[acyl-carrier protein]:UDP-3-O-[(3R)-3-hydroxymyristoyl]-alpha-D-glucosamine N-acetyltransferase, EC 2.3.1.191
   UDP-3-O-(beta-hydroxymyristoyl)-D-glucosamine + HMA → UDP-2,3-bis(3-hydroxytetradecanoyl)glucosamine + ACP  (cytosol)

4. UDP-2,3-bis[(3R)-3-hydroxymyristoyl]-alpha-D-glucosamine 2,3-bis[(3R)-3-hydroxymyristoyl]-beta-D-glucosaminyl 1-phosphate phosphohydrolase, EC 3.6.1.54
   H2O + UDP-2,3-bis(3-hydroxytetradecanoyl)glucosamine → 2 H+ + UMP + Lipid X  (cytosol)

5. UDP-2,3-bis(3-hydroxytetradecanoyl)glucosamine:2,3-bis-(3-hydroxytetradecanoyl)-alpha-D-glucosaminyl-1-phosphate 2,3-bis(3-hydroxytetradecanoyl)-glucosaminyltransferase, EC 2.4.1.182
   UDP-2,3-bis(3-hydroxytetradecanoyl)glucosamine + Lipid X → UDP + Lipid A disaccharide  (cytosol)

6. ATP:2,3,2',3'-tetrakis(3-hydroxytetradecanoyl)-D-glucosaminyl-beta-D-1,6-glucosaminyl-alpha-phosphate 4-O'-phosphotransferase, EC 2.7.1.130
   ATP + Lipid A disaccharide → ADP + H+ + Lipid IV(A)  (cytosol)

7. CMP-3-deoxy-D-manno-oct-2-ulosonate:lipid IVA 3-deoxy-D-manno-oct-2-ulosonate transferase, EC 2.4.99.12
   CMP-KDO + Lipid IV(A) → CMP + H+ + KDO-lipid IV(A)  (cytosol)

8. CMP-3-deoxy-D-manno-oct-2-ulosonate:(KDO)-lipid IVA 3-deoxy-D-manno-oct-2-ulosonate transferase, EC 2.4.99.13
   CMP-KDO + KDO-lipid IV(A) → CMP + H+ + kdo2-lipid iva  (cytosol)

9. Endotoxin Synthesis (lauroyl transferase), EC 2.3.1.-, 2.3.1.241
   kdo2-lipid iva + Dodecanoyl-ACP → Lauroyl-KDO2-lipid IV(A) + ACP  (cytosol)

10. Endotoxin Synthesis (myristoyl transferase), EC 2.3.1.-
   Lauroyl-KDO2-lipid IV(A) + Myristoyl-ACP → kdo2-lipid a + ACP  (cytosol)

11. D-glycero-beta-D-manno-heptose-7-phosphate aldose-ketose-isomerase, EC 5.3.1.28
   Sedoheptulose7-phosphate → D-Glycero-D-manno-heptose7-phosphate  (cytosol)

12. ATP:D-glycero-beta-D-manno-heptose 7-phosphate 1-phosphotransferase, EC 2.7.1.167
   ATP + D-Glycero-D-manno-heptose7-phosphate → ADP + H+ + D-Glycero-D-manno-heptose1-7-bisphosphate  (cytosol)

13. D-glycero-beta-D-manno-heptose 1,7-bisphosphate 7-phosphohydrolase, EC 3.1.3.82
   H2O + D-Glycero-D-manno-heptose1-7-bisphosphate → Phosphate + D-Glycero-D-manno-heptose1-phosphate  (cytosol)

14. ATP:D-glycero-beta-D-manno-heptose 1-phosphate adenylyltransferase, EC 2.7.7.70
   ATP + D-Glycero-D-manno-heptose1-phosphate → PPi + ADP-D-glycero-D-manno-heptose  (cytosol)

15. ADP-D-glycero-D-manno-heptose 6-epimerase, EC 5.1.3.20
   ADP-D-glycero-D-manno-heptose → ADP-L-glycero-D-manno-heptose  (cytosol)

16. phosphoenolpyruvate:D-arabinose-5-phosphate C-(1-carboxyvinyl)transferase (phosphate-hydrolysing, 2-carboxy-2-oxoethyl-forming), EC 2.5.1.55, 4.1.2.16
   H2O + Phosphoenolpyruvate + D-Arabinose5-phosphate → Phosphate + 3-Deoxy-D-manno-octulosonate8-phosphate  (cytosol)

17. 3-Deoxy-D-manno-octulosonate-8-phosphate 8-phosphohydrolase, EC 3.1.3.45
   H2O + 3-Deoxy-D-manno-octulosonate8-phosphate → Phosphate + KDO  (cytosol)

18. CTP:3-deoxy-D-manno-octulosonate cytidylyltransferase, EC 2.7.7.38
   CTP + KDO → PPi + H+ + CMP-KDO  (cytosol)